flavin biosynthesis II (archaea) in Cladosiphon okamuranus
Subsystem of cokagem C.okamuranus carotenoid curated, a genome-scale metabolic model of Cladosiphon okamuranus. It holds 6 reactions and 11 genes.

reaction | equation | compartment | EC | gene rule | PMID
3,4-dihydroxy-2-butanone-4-phosphate synthase | D-ribulose 5-phosphate → H+ + formate + 1-deoxy-L-glycero-tetrulose 4-phosphate | cytosol | - | g16096.t1 | -
6,7-dimethyl-8-ribityllumazine synthase | 5-amino-6-(D-ribitylamino)uracil + 1-deoxy-L-glycero-tetrulose 4-phosphate → phosphate + H+ + 6,7-dimethyl-8-(1-D-ribityl)lumazine + 2 H2O | cytosol | - | g6666.t1 | -
riboflavin synthase | 2 6,7-dimethyl-8-(1-D-ribityl)lumazine + H+ → 5-amino-6-(D-ribitylamino)uracil + riboflavin | cytosol | - | g7753.t1 | -
FMN adenylyltransferase | H+ + FMN + ATP → diphosphate + FAD | cytosol | - | (g13243.t1) or (g6579.t1) or (g8175.t1) or (g18468.t2) or (g18468.t1) or (g18468.t3) | -
5-amino-6-(5-phospho-D-ribitylamino)uracil phosphatase | 5-amino-6-(5-phospho-D-ribitylamino)uracil + H2O → phosphate + 5-amino-6-(D-ribitylamino)uracil | cytosol | - | g11204.t1 | -
2,5-diamino-6-ribosylamino-4(3H)-pyrimidinone 5'-phosphate reductase | H+ + 2,5-diamino-6-(5-phospho-D-ribosylamino)pyrimidin-4(3H)-one + NADH → NAD+ + 2,5-diamino-6-(5-phospho-D-ribitylamino)pyrimidin-4(3H)-one | cytosol | - | g4639.t1 | -